Sulfur metabolism in Nitritalea halalkaliphila LW7
Subsystem of EMBL GEMs Nitritalea halalkaliphila LW7, a genome-scale metabolic model of Nitritalea halalkaliphila LW7. It holds 4 reactions and 2 genes.
The model file names no subsystems; reactions are grouped by the subsystem or pathway that their identifiers have in BiGG, VMH, KEGG or MetaCyc, so a group may be only a fragment of its pathway.

reaction | equation | compartment | EC | gene rule | PMID
Adenosine 5'-phosphosulfate reductase; | Adenosine 5'-phosphosulfate + Reduced thioredoxin → AMP + 2 H+ + Sulfite + Oxidized thioredoxin | cytosol | 1.8.4.10 | WP_009055792.1 | -
Thiosulfate Reductase | 2 Reduced glutathione + Thiosulfate ⇌ Oxidized glutathione + Hydrogen sulfide + Sulfite | cytosol | 2.8.1.3 | - | -
FMNH2 dependent monooxygenase | Reduced FMN + O2 + Taurine → Aminoacetaldehyde + FMN + H+ + H2O + Sulfite | cytosol | - | - | -
Aminoacetaldehyde oxidation | Aminoacetaldehyde + H2O + Nicotinamide adenine dinucleotide → Glycine + 2 H+ + Nicotinamide adenine dinucleotide - reduced | cytosol | - | WP_040669853.1 | -